One subsystem of AF_7_iNP636_Coleaginosus_ATCC20509 (nhungpham1707/Cutaneo_GEM), a genome-scale metabolic model of Cutaneotrichosporon curvatum: 14 reactions and 6 genes.
The model file names no subsystems; reactions are grouped by the subsystem or pathway that their identifiers have in BiGG, VMH, KEGG or MetaCyc, so a group may be only a fragment of its pathway.

1. choline phosphate cytididyltransferase
   choline phosphate + CTP + H+ -> CDP-choline + pyrophosphate  ([cytoplasm])
   Genes: g1870.t1

2. transport_CDP_choline_C0_ER
   CDP-choline [[cytoplasm]] -> CDP-choline [[endoplasmic reticulum]]

3. cholinephosphotransferase
   CDP-choline + diglyceride -> CMP + phosphatidylcholine  ([endoplasmic reticulum])
   Genes: g7554.t1

4. lipid synthesis
   0.056 phosphatidylcholine [[endoplasmic reticulum]] + 0.14 phosphatidylethanolamine [[endoplasmic reticulum]] + 2.255 triglyceride [[endoplasmic reticulum]] -> lipid [[cytoplasm]]

5. phosphatidylserine decarboxylase
   phosphatidyl-L-serine -> CO2 + phosphatidylethanolamine  ([mitochondrion])
   Genes: g1564.t1

6. transport_PE_m0_ER
   phosphatidylethanolamine [[mitochondrion]] <-> phosphatidylethanolamine [[endoplasmic reticulum]]

7. phosphatidylethanolamine methyltransferase
   phosphatidylethanolamine + S-adenosyl-L-methionine -> phosphatidyl-N-methylethanolamine + S-adenosyl-L-homocysteine + H+  ([endoplasmic reticulum])
   Genes: g6080.t1

8. S-adenosyl-L-methionine:phosphatidyl-N-methylethanolamine N-methyltransferase
   phosphatidyl-N-methylethanolamine + S-adenosyl-L-methionine -> S-adenosyl-L-homocysteine + phosphatidyl-N,N-dimethylethanolamine  ([endoplasmic reticulum])
   Genes: g3198.t1

9. S-adenosyl-L-methionine:phosphatidyl-N-dimethylethanolamine N-methyltransferase
   S-adenosyl-L-methionine + phosphatidyl-N,N-dimethylethanolamine -> phosphatidylcholine + S-adenosyl-L-homocysteine  ([endoplasmic reticulum])
   Genes: g3198.t1

10. choline transport
   choline [[extracellular]] + H+ [[extracellular]] -> choline [[cytoplasm]] + H+ [[cytoplasm]]
   Genes: g6716.t1

11. ethanolamine transport
   ethanolamine [[extracellular]] <-> ethanolamine [[cytoplasm]]

12. transport_PS_ER_c0
   phosphatidyl-L-serine [[endoplasmic reticulum]] -> phosphatidyl-L-serine [[cytoplasm]]

13. transport_CDP_ethanolamine_C0_ER
   CDP-ethanolamine [[cytoplasm]] -> CDP-ethanolamine [[endoplasmic reticulum]]

14. CDPethanolamine:1,2-diacylglycerol ethanolaminephosphotransferase
   diglyceride + CDP-ethanolamine -> CMP + phosphatidylethanolamine + H+  ([endoplasmic reticulum])

Subsystem: Phospholipid synthesis